Methylglyoxal Metabolism in Mycobacterium terrae CIP 104321
Subsystem of EMBL GEMs Mycobacterium terrae CIP 104321, a genome-scale metabolic model of Mycobacterium terrae CIP 104321. It holds 5 reactions and 5 genes.
The model file names no subsystems; reactions are grouped by the subsystem or pathway that their identifiers have in BiGG, VMH, KEGG or MetaCyc, so a group may be only a fragment of its pathway.

1. Hydroxyacylglutathione hydrolase, EC 3.1.2.6
   H2O + (R)-S-Lactoylglutathione => Reduced glutathione + H+ + D-Lactate  (cytosol)
   Genes: WP_085259808.1 or WP_085260578.1

2. Lacaldehyde reductase (R-propane-1,2-diol forming), EC 1.1.1.77
   H+ + D-Lactaldehyde + NADH <=> (R)-Propane-1,2-diol + NAD+  (cytosol)

3. Methylglyoxal synthase, EC 4.2.3.3
   Dihydroxyacetone phosphate => Methylglyoxal + Phosphate  (cytosol)
   Genes: WP_085261092.1 (can also be spontaneous)

4. Aldose reductase (methylglyoxal), EC 1.1.1.-
   H+ + Methylglyoxal + NADPH => Acetol + NADP+  (cytosol)
   Genes: WP_085260806.1 or WP_085262160.1

5. L-Lactaldehyde:NADP+ 1-oxidoreductase, EC 1.2.1.49
   H+ + Methylglyoxal + NADPH => L-Lactaldehyde + NADP+  (cytosol)

Genes: WP_085260806.1, WP_085262160.1, WP_085259808.1, WP_085260578.1, WP_085261092.1